Protoheme biosynthesis in Absidia repens

Class: Porphyrin-containing compound metabolism. Proteins placed by automatic annotation (unreviewed entries).

Sub-pathway: protoheme from protoporphyrin-IX
Step 1 of 1: protoporphyrin ferrochelatase (EC 4.98.1.1). Genes: BCR42DRAFT_42379 (A0A1X2IFR5), BCR42DRAFT_211989 (A0A1X2IR24)
  heme b + 2 H(+) = protoporphyrin IX + Fe(2+) [RHEA:22584]
